D-alanine biosynthesis in Intestinirhabdus alba

Class: Amino-acid biosynthesis. Proteins placed by automatic annotation (unreviewed entries).

Sub-pathway: D-alanine from L-alanine
Step 1 of 1: alanine racemase (EC 5.1.1.1). Genes: dadX (GJV78_12975, A0A6L6IJY6), alr (GJV78_17260, A0A6L6IPY3)
  L-alanine = D-alanine [RHEA:20249]
